Cell cycle organisation > mitosis and meiosis > metaphase to anaphase transition > Anaphase-Promoting Complex/Cyclosome (APC/C)-dependent ubiquitination > APC/C E3 ubiquitin protein ligase complex > platform subcomplex > component APC4
Physcomitrium patens, MapMan bin assignment (PLAZA 5.0)

Identifier: 13.3.3.1.1.1.2
Parent bin: Cell cycle organisation > mitosis and meiosis > metaphase to anaphase transition > Anaphase-Promoting Complex/Cyclosome (APC/C)-dependent ubiquitination > APC/C E3 ubiquitin protein ligase complex > platform subcomplex

Genes assigned to this bin (1):
- LOC112272877 (anaphase-promoting complex subunit 4)
